# beta-Alanine metabolism - Drosophila simulans
KEGG pathway dsi00410
Organism: Drosophila simulans (Eukaryotes > Animals > Insects > Diptera)
Derived from the reference map by orthology, which does not show that the pathway is active here.
Class: Metabolism > Metabolism of other amino acids

## Malonate semialdehyde pathway, propanoyl-CoA => acetyl-CoA (module M00013, complete in this genome)
1. Propanoyl-CoA <=> Propenoyl-CoA. Electron-transferring flavoprotein + Propanoyl-CoA <=> Reduced electron-transferring flavoprotein + Propenoyl-CoA (R04432, EC 1.3.8.1). Catalysed by butyryl-CoA dehydrogenase: Dsim_GD19319 (Dsimw501_GD19319), Dsim_GD20592 (Dsimw501_GD20592). Alternatively: Propanoyl-CoA + Oxygen <=> Propenoyl-CoA + Hydrogen peroxide (R12356, EC 1.3.3.6). Catalysed by acyl-CoA oxidase: Dsim_GD11316 (Dsimw501_GD11316), Dsim_GD16824 (Dsimw501_GD16824), Dsim_GD21764 (Dsimw501_GD21764), Dsim_GD11593 (Dsimw501_GD11593), Dsim_GD11595 (Dsimw501_GD11595), Dsim_GD22578 (Dsimw501_GD22578).
2. Propenoyl-CoA <=> 3-Hydroxypropionyl-CoA. 3-Hydroxypropionyl-CoA <=> Propenoyl-CoA + H2O (R03045, EC 4.2.1.17). Catalysed by enoyl-CoA hydratase: Dsim_GD25738 (Dsimw501_GD25738); enoyl-CoA hydratase / long-chain 3-hydroxyacyl-CoA dehydrogenase: Dsim_GD22351 (Dsimw501_GD22351).
3. 3-Hydroxypropionyl-CoA <=> 3-Hydroxypropanoate. 3-Hydroxypropanoate + CoA <=> 3-Hydroxypropionyl-CoA + H2O (R03158, EC 3.1.2.4). Catalysed by 3-hydroxyisobutyryl-CoA hydrolase: Dsim_GD19018 (Dsimw501_GD19018).
4. 3-Hydroxypropanoate <=> 3-Oxopropanoate. 3-Hydroxypropanoate + NAD+ <=> 3-Oxopropanoate + NADH + H+ (R01608, EC 1.1.1.59). Catalysed by 3-hydroxyisobutyrate/3-hydroxypropionate dehydrogenase: Dsim_GD25359 (Dsimw501_GD25359).
5. 3-Oxopropanoate => Acetyl-CoA. 3-Oxopropanoate + CoA + NAD+ <=> Acetyl-CoA + CO2 + NADH + H+ (R00705, EC 1.2.1.18, 1.2.1.27). Catalysed by malonate-semialdehyde dehydrogenase (acetylating) / methylmalonate-semialdehyde dehydrogenase: Dsim_GD16476 (Dsimw501_GD16476). Alternatively: 3-Oxopropanoate + CoA + NADP+ <=> Acetyl-CoA + CO2 + NADPH + H+ (R00706, EC 1.2.1.18). Catalysed by malonate-semialdehyde dehydrogenase (acetylating) / methylmalonate-semialdehyde dehydrogenase: Dsim_GD16476.

## Pyrimidine degradation, uracil => beta-alanine, thymine => 3-aminoisobutanoate (module M00046, complete in this genome)
1. Uracil <=> 5,6-Dihydrouracil. 5,6-Dihydrouracil + NADP+ <=> Uracil + NADPH + H+ (R00978, EC 1.3.1.2). Catalysed by dihydropyrimidine dehydrogenase (NADP+): Dsim_GD16077 (Dsimw501_GD16077).
2. 5,6-Dihydrouracil <=> 3-Ureidopropionate. 5,6-Dihydrouracil + H2O <=> 3-Ureidopropionate (R02269, EC 3.5.2.2). Catalysed by dihydropyrimidinase: Dsim_GD19795 (Dsimw501_GD19795).
3. 3-Ureidopropionate <=> beta-Alanine. 3-Ureidopropionate + H2O <=> beta-Alanine + CO2 + Ammonia (R00905, EC 3.5.1.6). Catalysed by beta-ureidopropionase: Dsim_GD19466 (Dsimw501_GD19466).
4. New starting compound: Thymine => (R)-5,6-Dihydrothymine. (R)-5,6-Dihydrothymine + NADP+ <=> Thymine + NADPH + H+ (R01415, EC 1.3.1.2). Catalysed by dihydropyrimidine dehydrogenase (NADP+): Dsim_GD16077.
5. (R)-5,6-Dihydrothymine => (R)-3-Ureidoisobutyrate. (R)-5,6-Dihydrothymine + H2O <=> (R)-3-Ureidoisobutyrate (R03055, EC 3.5.2.2). Catalysed by dihydropyrimidinase: Dsim_GD19795.
6. (R)-3-Ureidoisobutyrate => (R)-3-Amino-2-methylpropanoate. (R)-3-Ureidoisobutyrate + H2O <=> (R)-3-Amino-2-methylpropanoate + CO2 + Ammonia (R04666, EC 3.5.1.6). Catalysed by beta-ureidopropionase: Dsim_GD19466.

## Further reactions
beta-Alanine <=> 3-Oxopropanoate. beta-Alanine + 2-Oxoglutarate <=> 3-Oxopropanoate + L-Glutamate (R00908, EC 2.6.1.19). Catalysed by 4-aminobutyrate aminotransferase / (S)-3-amino-2-methylpropionate transaminase: Dsim_GD12233 (Dsimw501_GD12233).
Carnosine => beta-Alanine + L-Histidine. Carnosine + H2O <=> beta-Alanine + L-Histidine (R01166, EC 3.4.13.18). Catalysed by cytosolic nonspecific dipeptidase: Dsim_GD10382 (Dsimw501_GD10382).
L-Aspartate => beta-Alanine. L-Aspartate <=> beta-Alanine + CO2 (R00489, EC 4.1.1.11, 4.1.1.15). Catalysed by glutamate decarboxylase: Dsim_GD13295 (Dsimw501_GD13295); sulfinoalanine decarboxylase / aspartate 1-decarboxylase: Dsim_GD23928 (Dsimw501_GD23928), Dsim_GD14877 (Dsimw501_GD14877).
Spermine => Spermidine + 3-Aminopropanal. Spermine + Oxygen + H2O <=> Spermidine + 3-Aminopropanal + Hydrogen peroxide (R09076, EC 1.5.3.16). Catalysed by spermine oxidase: Dsim_GD18558 (Dsimw501_GD18558), Dsim_GD27560 (Dsimw501_GD27560).
3-Aminopropanal => beta-Alanine. 3-Aminopropanal + NAD+ + H2O <=> beta-Alanine + NADH + H+ (R00904, EC 1.2.1.3, 1.2.1.5). Catalysed by aldehyde dehydrogenase (NAD+): Dsim_GD23600 (Dsimw501_GD23600), Dsim_GD18107 (Dsimw501_GD18107); aldehyde dehydrogenase (NAD(P)+): Dsim_GD10252 (Dsimw501_GD10252); aldehyde dehydrogenase family 7 member A1: Dsim_GD12292 (Dsimw501_GD12292).
4-Aminobutyraldehyde => 4-Aminobutanoate. 4-Aminobutyraldehyde + NAD+ + H2O <=> 4-Aminobutanoate + NADH + H+ (R02549, EC 1.2.1.3). Catalysed by aldehyde dehydrogenase (NAD+): Dsim_GD23600, Dsim_GD18107; aldehyde dehydrogenase family 7 member A1: Dsim_GD12292.

## Compounds on the reference map, across all species
Acetyl-CoA; L-Aspartate; Malonyl-CoA; beta-Alanine; Propanoyl-CoA; Uracil; L-Histidine; 3-Oxopropanoate; Spermidine; 4-Aminobutanoate; Malonate; Carnosine; 5,6-Dihydrouracil; 4-Aminobutyraldehyde; Spermine; Propynoate; Pantothenate; Propenoyl-CoA; 1,3-Diaminopropane; 3-Hydroxypropanoate; N-Acetyl-beta-alanine; beta-Alanyl-N(pi)-methyl-L-histidine; beta-Alanyl-CoA; 3-Ureidopropionate; D-4'-Phosphopantothenate; Quinolinate; beta-Alanyl-L-arginine; beta-Alanyl-L-lysine; 3-Aminopropanal; 3-Hydroxypropionyl-CoA; beta-Nitropropanoate; 3-Aminopropiononitrile

## Modules complete in this genome
Pyrimidine degradation, uracil => beta-alanine, thymine => 3-aminoisobutanoate (M00046)
Malonate semialdehyde pathway, propanoyl-CoA => acetyl-CoA (M00013)

## Related pathways
Fatty acid biosynthesis; Pyrimidine metabolism; Alanine, aspartate and glutamate metabolism; Arginine and proline metabolism; Propanoate metabolism; Pantothenate and CoA biosynthesis
